Organism: Candidatus Brevifilum fermentans. Proteins placed by automatic annotation (unreviewed entries).

Sub-pathway: adenosylcobalamin from cob(II)yrinate a,c-diamide
Step 2 of 7: corrinoid adenosyltransferase (EC 2.5.1.17). Genes: CFX1CAM_1512 (A0A1Y6K6U4)
  2 cob(II)yrinate a,c diamide + reduced [electron-transfer flavoprotein] + 2 ATP = 2 adenosylcob(III)yrinate a,c-diamide + 2 triphosphate + oxidized [electron-transfer flavoprotein] + 3 H(+) [RHEA:11528]
  2 cob(II)alamin + reduced [electron-transfer flavoprotein] + 2 ATP = 2 adenosylcob(III)alamin + 2 triphosphate + oxidized [electron-transfer flavoprotein] + 3 H(+) [RHEA:28671]

Pathway: adenosylcobalamin biosynthesis (cofactor biosynthesis) in Candidatus Brevifilum fermentans.
